Pathway: Ubiquinone and other terpenoid-quinone biosynthesis - Ilumatobacter coccineus
KEGG pathway aym00130
Organism: Ilumatobacter coccineus (Prokaryotes > Bacteria > Actinomycetota > Ilumatobacter)
The steps and any description are KEGG's general ones. This genome's genes are matched to them by orthology.
Only part of this genome's gene assignments is listed here.
Class: Metabolism > Metabolism of cofactors and vitamins

[Menaquinone biosynthesis, chorismate (+ polyprenyl-PP) => menaquinol (module M00116, partly present)]
1) Chorismate <=> Isochorismate. Reaction R01717.
2) Isochorismate => 2-Succinyl-5-enolpyruvyl-6-hydroxy-3-cyclohexene-1-carboxylate. Isochorismate + 2-Oxoglutarate <=> 2-Succinyl-5-enolpyruvyl-6-hydroxy-3-cyclohexene-1-carboxylate + CO2 (R08165, EC 2.2.1.9). Catalysed by 2-succinyl-5-enolpyruvyl-6-hydroxy-3-cyclohexene-1-carboxylate synthase: menD (YM304_24010).
3) 2-Succinyl-5-enolpyruvyl-6-hydroxy-3-cyclohexene-1-carboxylate => (1R,6R)-6-Hydroxy-2-succinylcyclohexa-2,4-diene-1-carboxylate. 2-Succinyl-5-enolpyruvyl-6-hydroxy-3-cyclohexene-1-carboxylate <=> (1R,6R)-6-Hydroxy-2-succinylcyclohexa-2,4-diene-1-carboxylate + Pyruvate (R08166, EC 4.2.99.20). Catalysed by 2-succinyl-6-hydroxy-2,4-cyclohexadiene-1-carboxylate synthase: menH (YM304_23990).
4) (1R,6R)-6-Hydroxy-2-succinylcyclohexa-2,4-diene-1-carboxylate => 2-Succinylbenzoate. 2-Succinylbenzoate + H2O <=> (1R,6R)-6-Hydroxy-2-succinylcyclohexa-2,4-diene-1-carboxylate (R04031, EC 4.2.1.113). Catalysed by o-succinylbenzoate synthase: menC (YM304_12670).
5) 2-Succinylbenzoate => 2-Succinylbenzoyl-CoA. ATP + 2-Succinylbenzoate + CoA <=> AMP + Diphosphate + 2-Succinylbenzoyl-CoA (R04030, EC 6.2.1.26). Catalysed by o-succinylbenzoate---CoA ligase: menE (YM304_23970).
6) 2-Succinylbenzoyl-CoA <=> 1,4-Dihydroxy-2-naphthoyl-CoA. 2-Succinylbenzoyl-CoA <=> 1,4-Dihydroxy-2-naphthoyl-CoA + H2O (R07263, EC 4.1.3.36). Catalysed by naphthoate synthase: menB (YM304_28220).
7) 1,4-Dihydroxy-2-naphthoyl-CoA => 1,4-Dihydroxy-2-naphthoate. Reaction R07262.
8) 1,4-Dihydroxy-2-naphthoate + all-trans-Polyprenyl diphosphate => Demethylmenaquinol. all-trans-Polyprenyl diphosphate + 1,4-Dihydroxy-2-naphthoate <=> Demethylmenaquinol + Diphosphate + CO2 (R10757, EC 2.5.1.74). Catalysed by 1,4-dihydroxy-2-naphthoate polyprenyltransferase: menA (YM304_23980).
9) Demethylmenaquinol => Menaquinol. Reaction R09736.

[Further reactions]
- 6-Amino-6-deoxyfutalosine => Futalosine. 6-Amino-6-deoxyfutalosine + H2O <=> Futalosine + Ammonia (R10695, EC 3.5.4.40). Catalysed by aminodeoxyfutalosine deaminase: add (YM304_15400).
